Malonyl-CoA biosynthesis in Candidatus Nitrosacidicoccus tergens

Class: Lipid metabolism. Proteins placed by automatic annotation (unreviewed entries).

Sub-pathway: malonyl-CoA from acetyl-CoA
Step 1 of 1: biotin carboxylase (EC 6.3.4.14). Genes: accC (NSCAC_1550, A0A7G1QBG5)
  N(6)-biotinyl-L-lysyl-[protein] + hydrogencarbonate + ATP = N(6)-carboxybiotinyl-L-lysyl-[protein] + ADP + phosphate + H(+) [RHEA:13501]
Step 1 of 1: acetyl-CoA carboxytransferase (EC 2.1.3.15). Genes: accA (NSCAC_0792, A0A7G1Q9F3), accD (NSCAC_1066, A0A7G1QAA8)
  N(6)-carboxybiotinyl-L-lysyl-[protein] + acetyl-CoA = N(6)-biotinyl-L-lysyl-[protein] + malonyl-CoA [RHEA:54728]
